1,2-propanediol degradation in Acetomicrobium thermoterrenum DSM 13490

Class: Polyol metabolism. Proteins placed by automatic annotation (unreviewed entries).

Member: phosphate propanoyltransferase (EC 2.3.1.222). Genes: SAMN03080603_01446 (A0A1H3GC85)
  propanoyl-CoA + phosphate = propanoyl phosphate + CoA [RHEA:28046]
